Target: Hbp1
Organism: Rattus norvegicus (translated from human by orthology)
Identifier: Q62661
Protein name: HMG box-containing protein 1

Regulation collected from pathway and interaction resources:
Phosphorylation at Ser401 by Mapk14 [SIGNOR; PMID 14612426]